Organism: Cristinia sonorae. Proteins placed by automatic annotation (unreviewed entries).

Sub-pathway: N-acetyl-alpha-D-glucosamine 1-phosphate from alpha-D-glucosamine 6-phosphate (route I)
Step 1 of 2: glucosamine-phosphate N-acetyltransferase (EC 2.3.1.4). Genes: BXZ70DRAFT_726474 (A0A8K0UU41)
  D-glucosamine 6-phosphate + acetyl-CoA = N-acetyl-D-glucosamine 6-phosphate + CoA + H(+) [RHEA:10292]
Step 2 of 2: phosphoacetylglucosamine mutase (EC 5.4.2.3). Genes: BXZ70DRAFT_167801 (A0A8K0UNJ4)
  N-acetyl-alpha-D-glucosamine 1-phosphate = N-acetyl-D-glucosamine 6-phosphate [RHEA:23804]

Sub-pathway: alpha-D-glucosamine 6-phosphate from D-fructose 6-phosphate
Step 1 of 1: glutamine--fructose-6-phosphate transaminase (isomerizing) (EC 2.6.1.16). Genes: BXZ70DRAFT_928002 (A0A8K0XSJ0)
  D-fructose 6-phosphate + L-glutamine = D-glucosamine 6-phosphate + L-glutamate [RHEA:13237]

Not placed at a step:
Other members. Genes: BXZ70DRAFT_946350 (A0A8K0UKW4), BXZ70DRAFT_71802 (A0A8K0UQC9)

Pathway: UDP-N-acetyl-alpha-D-glucosamine biosynthesis (nucleotide-sugar biosynthesis) in Cristinia sonorae.
